Organism: Fragaria vesca
Source: MapMan bin assignment (PLAZA 5.0)

Genes assigned to this bin (1):
- FvH4_3g38980

MapMan bin: Lipid metabolism > sphingolipid biosynthesis > serine C-palmitoyltransferase complex > small regulatory subunit ssSPT
Identifier: 5.4.1.3
Parent bin: Lipid metabolism > sphingolipid biosynthesis > serine C-palmitoyltransferase complex
